One subsystem of AGORA2 Enterococcus raffinosus ATCC 49464, a genome-scale metabolic model of Enterococcus raffinosus ATCC 49464, version 2.01: 32 reactions and 62 genes.

1. 6-phospho-beta-glucosidase, EC 3.2.1.86
   H2O + Salicin 6-phosphate -> 2-(Hydroxymethyl)phenol + D-Glucose 6-phosphate  (cytosol)
   Genes: UAK_RS16180 or UAK_RS09260 or UAK_RS10810 or UAK_RS00330 or UAK_RS16925 or UAK_RS04820 or UAK_RS05505 or UAK_RS04670 or UAK_RS18980 or UAK_RS10815

2. alpha-D-Glucose 6-phosphate ketol-isomerase, EC 5.3.1.9
   D-Glucose 6-phosphate <-> beta-D-glucose 6-phosphate  (cytosol)
   Genes: UAK_RS14690

3. beta-D-Glucose 6-phosphate ketol-isomerase, EC 5.3.1.9
   beta-D-glucose 6-phosphate <-> D-Fructose 6-phosphate  (cytosol)
   Genes: UAK_RS14690

4. Phosphofructokinase, EC 2.7.1.11
   ATP + D-Fructose 6-phosphate -> ADP + D-Fructose 1,6-bisphosphate + H+  (cytosol)
   Genes: UAK_RS15205

5. Fructose-Bisphosphate Aldolase, EC 4.1.2.13
   D-Fructose 1,6-bisphosphate <-> Dihydroxyacetone phosphate + Glyceraldehyde 3-phosphate  (cytosol)
   Genes: UAK_RS00015 or UAK_RS03460 or UAK_RS05380 or UAK_RS11420 or UAK_RS05425 or UAK_RS05955

6. Triose-Phosphate Isomerase, EC 5.3.1.1
   Dihydroxyacetone phosphate <-> Glyceraldehyde 3-phosphate  (cytosol)
   Genes: UAK_RS05925 or UAK_RS03465

7. Glyceraldehyde-3-Phosphate Dehydrogenase, EC 1.2.1.12, 1.2.1.59
   Glyceraldehyde 3-phosphate + NAD+ + phosphate <-> 3-Phospho-D-glyceroyl phosphate + H+ + NADH  (cytosol)
   Genes: UAK_RS07245 or UAK_RS05915

8. Phosphoglycerate Kinase, EC 2.7.2.3
   3-Phospho-D-glycerate + ATP <-> 3-Phospho-D-glyceroyl phosphate + ADP  (cytosol)
   Genes: UAK_RS05920

9. Fructose-Bisphosphatase, EC 3.1.3.11
   D-Fructose 1,6-bisphosphate + H2O -> D-Fructose 6-phosphate + phosphate  (cytosol)
   Genes: UAK_RS17035

10. Glucose-6-Phosphate Isomerase, EC 5.3.1.9
   D-Glucose 6-phosphate <-> D-Fructose 6-phosphate  (cytosol)
   Genes: UAK_RS14690

11. phosphoglucomutase, EC 5.4.2.2
   beta D-Glucose 1-phosphate <-> beta-D-glucose 6-phosphate  (cytosol)
   Genes: UAK_RS10575 or UAK_RS05475 or UAK_RS17630 or UAK_RS15980 or UAK_RS18740

12. Phosphoglucomutase, EC 5.4.2.2, 5.4.2.5, 5.4.2.8
   D-Glucose 1-phosphate <-> D-Glucose 6-phosphate  (cytosol)
   Genes: UAK_RS17190

13. Salicin 6 phosphate glucohydrolase, EC 3.2.1.86
   H2O + Salicin 6-phosphate -> 2-(Hydroxymethyl)phenol + beta-D-glucose 6-phosphate  (cytosol)
   Genes: UAK_RS05505 or UAK_RS04820 or UAK_RS04670 or UAK_RS18980 or UAK_RS10815 or UAK_RS16180 or UAK_RS09260 or UAK_RS10810 or UAK_RS00330 or UAK_RS16925

14. Arbutin 6-phosphate glucohydrolase, EC 3.2.1.86
   Arbutin 6-phosphate + H2O -> D-Glucose 6-phosphate + Hydroquinone  (cytosol)
   Genes: UAK_RS10815 or UAK_RS18980 or UAK_RS04670 or UAK_RS04820 or UAK_RS05505 or UAK_RS16925 or UAK_RS00330 or UAK_RS10810 or UAK_RS09260 or UAK_RS16180

15. Arbutin 6-phosphate glucohydrolase, EC 3.2.1.86
   Arbutin 6-phosphate + H2O -> beta-D-glucose 6-phosphate + Hydroquinone  (cytosol)
   Genes: UAK_RS04820 or UAK_RS05505 or UAK_RS04670 or UAK_RS18980 or UAK_RS10815 or UAK_RS09260 or UAK_RS16180 or UAK_RS00330 or UAK_RS10810 or UAK_RS16925

16. alcohol dehydrogenase (ethanol), EC 1.1.1.1, 1.1.1.71
   Ethanol + NAD+ <-> Acetaldehyde + H+ + NADH  (cytosol)
   Genes: UAK_RS11410 or UAK_RS16395 or UAK_RS19440 or UAK_RS01055 or UAK_RS04545

17. Aldehyde Dehydrogenase (Acetaldehyde, NAD), EC 1.2.1.3, 1.2.1.5
   Acetaldehyde + H2O + NAD+ -> Acetate + 2 H+ + NADH  (cytosol)
   Genes: UAK_RS20745

18. aldehyde dehydrogenase D glyceraldehyde NAD
   D-Glyceraldehyde + H2O + NAD+ -> D-glycerate + 2 H+ + NADH  (cytosol)
   Genes: UAK_RS20745

19. 6-phospho-beta-glucosidase, EC 3.2.1.86
   6-Phospho-beta-D-glucosyl-(1,4)-D-glucose + H2O -> D-Glucose 6-phosphate + D-glucose  (cytosol)
   Genes: UAK_RS05505 or UAK_RS04820 or UAK_RS04670 or UAK_RS18980 or UAK_RS10815 or UAK_RS09260 or UAK_RS16180 or UAK_RS00330 or UAK_RS10810 or UAK_RS16925

20. aldose 1-epimerase (glucose), reversible, EC 5.1.3.3
   beta D-glucose <-> D-glucose  (cytosol)
   Genes: UAK_RS01720

21. Hexokinase (D-Glucose:ATP), EC 2.7.1.1, 2.7.1.2
   ATP + D-glucose -> ADP + D-Glucose 6-phosphate + H+  (cytosol)
   Genes: UAK_RS04720 or UAK_RS12210 or UAK_RS13930

22. Enolase, EC 4.2.1.11
   D-Glycerate 2-phosphate <-> H2O + Phosphoenolpyruvate  (cytosol)
   Genes: UAK_RS05930

23. Pyruvate Kinase, EC 2.7.1.40
   ADP + H+ + Phosphoenolpyruvate -> ATP + Pyruvate  (cytosol)
   Genes: UAK_RS15210

24. L-Lactate Dehydrogenase, EC 1.1.1.27
   L-lactate + NAD+ <-> H+ + NADH + Pyruvate  (cytosol)
   Genes: UAK_RS15925 or UAK_RS10245

25. Pyruvate,phosphate dikinase., EC 2.7.9.1
   ATP + phosphate + Pyruvate -> AMP + H+ + Phosphoenolpyruvate + Diphosphate  (cytosol)
   Genes: UAK_RS02325

26. fructose-1-phosphate kinase, EC 2.7.1.56
   ATP + D-Fructose 1-phosphate -> ADP + D-Fructose 1,6-bisphosphate + H+  (cytosol)
   Genes: (UAK_RS05005 or UAK_RS18680 or UAK_RS08305) and (UAK_RS15305 or UAK_RS00090 or UAK_RS17770 or UAK_RS05005 or UAK_RS00200 or UAK_RS18680)

27. glucose-1-phosphate adenylyltransferase, EC 2.7.7.27
   ATP + D-Glucose 1-phosphate + H+ -> ADP alpha-D-glucoside(2-) + Diphosphate  (cytosol)
   Genes: UAK_RS06675 and UAK_RS06670

28. ATPD-glucose 6-phosphotransferase, EC 2.7.1.1
   ATP + beta D-glucose -> ADP + beta-D-glucose 6-phosphate + H+  (cytosol)
   Genes: UAK_RS13930 or UAK_RS12210 or UAK_RS04720

29. pyruvate dehydrogenase (dihydrolipoamide) reversible, EC 2.3.1.12
   S-Acetyldihydrolipoamide + CoA <-> Acetyl-CoA + dihydrolipoamide  (cytosol)
   Genes: UAK_RS07970 or UAK_RS20425

30. pyruvate dehydrogenase (dihydrolipoamide dehydrogenase), EC 1.8.1.4
   dihydrolipoamide + NAD+ -> H+ + lipoamide + NADH  (cytosol)
   Genes: (UAK_RS07965 or UAK_RS20420) or UAK_RS18565

31. Phosphofructokinase, EC 2.7.1.11
   ATP + D-Tagatose 6-phosphate -> ADP + H+ + D-Tagatose 1,6-biphosphate  (cytosol)
   Genes: ((UAK_RS18680 or UAK_RS08305 or UAK_RS05005) and (UAK_RS00200 or UAK_RS05005 or UAK_RS17770 or UAK_RS18680 or UAK_RS00090 or UAK_RS15305)) or UAK_RS15205

32. Phosphoglycerate Mutase, EC 5.4.2.1, 5.4.2.11, 5.4.2.12
   D-Glycerate 2-phosphate <-> 3-Phospho-D-glycerate  (cytosol)
   Genes: UAK_RS15935 or UAK_RS08240 or UAK_RS19890

Subsystem: Glycolysis/gluconeogenesis